Organism: Mobiluncus curtisii ATCC 43063. Proteins placed by automatic annotation (unreviewed entries).

Other members. Genes: lspA (HMPREF0573_11861, D6ZHS2)

Pathway: lipoprotein biosynthesis (signal peptide cleavage) (protein modification) in Mobiluncus curtisii ATCC 43063.
